Riboflavin metabolism in Helicobacter heilmannii
Subsystem of EMBL GEMs Helicobacter heilmannii, a genome-scale metabolic model of Helicobacter heilmannii. It holds 3 reactions and 3 genes.
The model file names no subsystems; reactions are grouped by the subsystem or pathway that their identifiers have in BiGG, VMH, KEGG or MetaCyc, so a group may be only a fragment of its pathway.

reaction | equation | compartment | EC | gene rule | PMID
ACP1 FMN | FMN + H2O -> Phosphate + Riboflavin | cytosol | 3.1.3.2 | surE [WP_015107332_1] | -
GTP cyclohydrolase II | GTP + 3 H2O -> Formate + 2 H+ + Diphosphate + 2 5 Diamino 6 hydroxy 4 5 phosphoribosylamino pyrimidine | cytosol | - | ribA [WP_015106486_1] | -
Diaminohydroxyphosphoribosylaminopyrimidine deaminase | H+ + H2O + 2 5 Diamino 6 hydroxy 4 5 phosphoribosylamino pyrimidine -> 5-Amino-6-(5'-phosphoribosylamino)uracil + Ammonium | cytosol | - | WP_015106904.1 | -

Genes: surE, WP_015106904.1, ribA